MapMan bin: Coenzyme metabolism > tetrapyrrol biosynthesis > 5-aminolevulinic acid formation > glutamyl-tRNA synthetase (GluRS)
Species: Punica granatum
Database: MapMan bin assignment (PLAZA 5.0)
Identifier: 7.12.1.1
Parent bin: Coenzyme metabolism > tetrapyrrol biosynthesis > 5-aminolevulinic acid formation

Genes assigned to this bin (1):
- PGR042G3506
